Proline degradation in Porticoccaceae bacterium LTM1

Genome GCA_030252795.1 (Gammaproteobacteria); 2 of 2 orthologous groups present.

- AdhE, Succinate-semialdehyde dehydrogenase (COG1012; EC 1.2.1.16): QP938_00120 (WIO74343.1, 505 aa), QP938_04975 (WIO75265.1, 457 aa), QP938_08785 (WIO73395.1, 475 aa), QP938_11630 (WIO73938.1, 681 aa), QP938_12620 (WIO74131.1, 487 aa)
  (1) succinate semialdehyde + NADP(+) + H2O = succinate + NADPH + 2 H(+). (2) succinate semialdehyde + NAD(+) + H2O = succinate + NADH + 2 H(+)
- PutA, Proline dehydrogenase (COG0506; EC 1.5.5.2): QP938_10615 (WIO73742.1, 1288 aa)
  L-proline + a quinone = (S)-1-pyrroline-5-carboxylate + a quinol + H(+)
